Pathway: Monobactam biosynthesis - Sphingomonas aerolata
KEGG pathway saer00261
Organism: Sphingomonas aerolata (Prokaryotes > Bacteria > Alphaproteobacteria > Sphingomonas)
Genes are placed on KEGG's reference pathway by orthology. The organism may not use every step.
Class: Metabolism > Biosynthesis of other secondary metabolites

Reactions
- L-Aspartate => 4-Phospho-L-aspartate. ATP + L-Aspartate <=> ADP + 4-Phospho-L-aspartate (R00480, EC 2.7.2.4). Catalysed by aspartate kinase: NEF64_03210.
- Sulfate => Adenylyl sulfate. ATP + Sulfate <=> Diphosphate + Adenylyl sulfate (R00529, EC 2.7.7.4). Catalysed by bifunctional enzyme CysN/CysC: cysN (NEF64_10700); sulfate adenylyltransferase subunit 2: cysD (NEF64_10695).
- Pyruvate + L-Aspartate 4-semialdehyde => (2S,4S)-4-Hydroxy-2,3,4,5-tetrahydrodipicolinate. L-Aspartate 4-semialdehyde + Pyruvate <=> (2S,4S)-4-Hydroxy-2,3,4,5-tetrahydrodipicolinate + H2O (R10147, EC 4.3.3.7). Catalysed by 4-hydroxy-tetrahydrodipicolinate synthase: dapA (NEF64_09985).
- (2S,4S)-4-Hydroxy-2,3,4,5-tetrahydrodipicolinate => 2,3,4,5-Tetrahydrodipicolinate. 2,3,4,5-Tetrahydrodipicolinate + NAD+ + H2O <=> (2S,4S)-4-Hydroxy-2,3,4,5-tetrahydrodipicolinate + NADH + H+ (R04198, EC 1.17.1.8). Catalysed by 4-hydroxy-tetrahydrodipicolinate reductase: dapB (NEF64_15875).
- (2S,4S)-4-Hydroxy-2,3,4,5-tetrahydrodipicolinate => 2,3,4,5-Tetrahydrodipicolinate. 2,3,4,5-Tetrahydrodipicolinate + NADP+ + H2O <=> (2S,4S)-4-Hydroxy-2,3,4,5-tetrahydrodipicolinate + NADPH + H+ (R04199, EC 1.17.1.8). Catalysed by 4-hydroxy-tetrahydrodipicolinate reductase: dapB.

Other genes on the map
- NEF64_12030: aspartate-semialdehyde dehydrogenase [K00133; EC 1.2.1.11]
